Organism: Ictidomys tridecemlineatus
Source: Rat Genome Database Pathway Ontology annotations
Evidence codes: ISO sequence orthology

Genes annotated directly (9):
- Prlh (prolactin releasing hormone): ISO PMID:15854142
- Mc4r (melanocortin 4 receptor): ISO PMID:15189116
- Pcsk1 (proprotein convertase subtilisin/kexin type 1): ISO PMID:11874690
- Cd40lg (CD40 ligand): ISO PMID:21817098
- Lepr (leptin receptor): ISO PMID:17229951
- Agrp (agouti related neuropeptide): ISO PMID:15189116
- Pomc (proopiomelanocortin): ISO PMID:15189116
- Prlhr (prolactin releasing hormone receptor): ISO PMID:15854142
- Sdc1 (syndecan 1): ISO PMID:15189116

Pathway: obesity pathway
Obesity, usually defined as 20% or more excess body weight, constitutes a major public health problem and an independent risk factor for a number of conditions such as hypertension and diabetes. Deregulation of energy homeostasis, of various metabolic and signaling pathways, genetic and environmental aspects, all can contribute to the development of an obese state.
Identifier: PW:0000540
Synonyms: obesity disease pathway
Parent terms: is a nutritional disorder pathway
